Fatty acid activation in Saccharopolyspora jiangxiensis CGMCC 4 3529
Subsystem of EMBL GEMs Saccharopolyspora jiangxiensis CGMCC 4 3529, a genome-scale metabolic model of Saccharopolyspora jiangxiensis CGMCC 4 3529. It holds 6 reactions and 8 genes.
The model file names no subsystems; reactions are grouped by the subsystem or pathway that their identifiers have in BiGG, VMH, KEGG or MetaCyc, so a group may be only a fragment of its pathway.

reaction | equation | compartment | EC | gene rule | PMID
Fatty acid  CoA ligase  hexadecanoate | ATP + CoA + Hexadecanoate (n-C16:0) -> AMP + Palmitoyl-CoA (n-C16:0CoA) + Diphosphate | cytosol | 6.2.1.3 | WP_093351275.1 or WP_093354672.1 or WP_093355728.1 or WP_093357001.1 or WP_093357897.1 or WP_093358346.1 or WP_093358877.1 | -
Fatty acid  CoA ligase  hexadecenoate | ATP + CoA + Hexadecenoate (n-C16:1) -> AMP + Hexadecenoyl-CoA (n-C16:1CoA) + Diphosphate | cytosol | - | WP_093351275.1 or WP_093354672.1 or WP_093355728.1 or WP_093358877.1 | -
Fatty acid  CoA ligase  octadecanoate | ATP + CoA + Octadecanoate (n-C18:0) -> AMP + Diphosphate + Stearoyl-CoA (n-C18:0CoA) | cytosol | 6.2.1.3 | WP_093355728.1 | -
Fatty acid  CoA ligase  octadecenoate | ATP + CoA + Octadecenoate (n-C18:1) -> AMP + Octadecenoyl-CoA (n-C18:1CoA) + Diphosphate | cytosol | - | WP_093345195.1 or WP_093351275.1 or WP_093354672.1 or WP_093355728.1 or WP_093358877.1 | -
Fatty-acid--CoA ligase | ATP + CoA + Arachidic acid -> AMP + Diphosphate + Arachidyl coenzyme A | cytosol | - | WP_093355728.1 | -
Fatty-acid--CoA ligase (octanoate) | ATP + CoA + Octanoate (n-C8:0) -> AMP + Octanoyl-CoA (n-C8:0CoA) + Diphosphate | cytosol | 6.2.1.3 | WP_093355728.1 | -